One subsystem of AGORA2 Elusimicrobium minutum Pei191, a genome-scale metabolic model of Elusimicrobium minutum Pei191, version 2.01: 9 reactions and 10 genes.

1. aconitase (half-reaction A, Citrate hydro-lyase), EC 4.2.1.3
   Citrate ⇌ cis-Aconitate + H2O  (cytosol)
   Genes: unknown gene and (EMIN_RS02065 or EMIN_RS02070)
   MetaNetX MNXR443

2. aconitase (half-reaction B, Isocitrate hydro-lyase), EC 4.2.1.3
   cis-Aconitate + H2O ⇌ Isocitrate  (cytosol)
   Genes: (EMIN_RS02070 or EMIN_RS02065) and unknown gene
   MetaNetX MNXR30609

3. isocitrate dehydrogenase NAD, EC 1.1.1.41
   Isocitrate + NAD+ ⇌ 2-Oxoglutarate + CO2 + NADH  (cytosol)
   Genes: EMIN_RS02075
   MetaNetX MNXR31728

4. isocitrate dehydrogenase (NADP), EC 1.1.1.42
   Isocitrate + NADP+ ⇌ 2-Oxoglutarate + CO2 + NADPH  (cytosol)

5. 2-oxoglutarate synthase (rev), EC 1.2.7.3
   CO2 + Reduced ferredoxin + Succinyl-CoA ⇌ 2-Oxoglutarate + CoA + Oxidized ferredoxin + H+  (cytosol)
   Genes: EMIN_RS07525 or EMIN_RS07535 or EMIN_RS07530 or EMIN_RS07520
   MetaNetX MNXR84838

6. fumarate reductase, EC 1.3.99.1
   2-Demethylmenaquinol 8 + Fumarate → 2-Demethylmenaquinone 8 + Succinate  (cytosol)
   MetaNetX MNXR69006

7. fumarate reductase, EC 1.3.99.1
   Fumarate + Ubiquinol-8 → Ubiquinone-8 + Succinate  (cytosol)

8. Fumarase, EC 4.2.1.2
   Fumarate + H2O ⇌ L-malate  (cytosol)
   Genes: EMIN_RS01515 or EMIN_RS01520
   Rhea 12463; KEGG R01082; MetaNetX MNXR99705

9. phosphoenolpyruvate carboxykinase, EC 4.1.1.49
   ATP + Oxaloacetate ⇌ ADP + CO2 + Phosphoenolpyruvate  (cytosol)
   Genes: EMIN_RS03860
   MetaNetX MNXR4383

Subsystem: Citric acid cycle